Organism: Homo sapiens
Evidence: text mining, prediction, high-throughput screens or automatic expansion of pathway diagrams; not curated as such by hand

Text-mined or predicted regulation:
Transcription factors without a cited paper, each regulates transcription of [this gene product]: CEBPB, CHD2, E2F6, EP300, ETS1, GABPA, GATA2, GTF2B, HDAC2, HEY1, JUND, MAFK, MAX, MYC, NELFE, RAD21, SPI1, TAF1, TAL1, TBP, TRIM28, USF1, YY1, ZBTB33 [ENCODE-distal]; CTCF [ENCODE-distal, PAZAR, DoRothEA confidence D]; E2F1, EGR1, HNF4A, TFAP2C [PAZAR, DoRothEA confidence D]

Target: CXCL16
Identifier: Q9H2A7
Protein name: C-X-C motif chemokine 16